Mureine biosynthesis in Candidatus Mycosynbacter amalyticus

Genome GCF_025273655.1 (Other_Bacteria); 10 of 11 orthologous groups present.

- MurA, UDP-N-acetylglucosamine enolpyruvyl transferase (COG0766; EC 2.5.1.7): GII36_RS04660 (WP_260762966.1, 509 aa)
- MurB, UDP-N-acetylmuramate dehydrogenase (COG0812; 1.3.1.98): GII36_RS04635 (WP_260762959.1, 340 aa)
- MurC, UDP-N-acetylmuramate-alanine ligase (COG0773; EC 6.3.2.8): GII36_RS05345 (WP_260763225.1, 418 aa)
- MurD, UDP-N-acetylmuramoylalanine-D-glutamate ligase (COG0771; EC 6.3.2.9): GII36_RS01600 (WP_260763932.1, 437 aa)
- MurE, UDP-N-acetylmuramyl tripeptide synthase (COG0769; EC 6.3.2.13): GII36_RS00280 (WP_260763540.1, 428 aa), GII36_RS04735 (WP_260762989.1, 423 aa)
- MurF, UDP-N-acetylmuramyl pentapeptide synthase (COG0770; EC 6.3.2.10): GII36_RS03890 (WP_260762679.1, 426 aa)
- Rfe, UDP-N-acetylmuramyl pentapeptide phosphotransferase/UDP-N-acetylglucosamine-1-phosphate transferase (COG0472; EC 2.7.8.13): GII36_RS01830 (WP_260764000.1, 345 aa)
- MurG, UDP-N-acetylglucosamine:LPS N-acetylglucosamine transferase (COG0707; EC 2.4.1.227): GII36_RS01840 (WP_260764003.1, 381 aa)
- MurI, Glutamate racemase (COG0796; EC 5.1.1.3): GII36_RS01315 (WP_260763849.1, 215 aa)
- DdlA, D-alanine-D-alanine ligase (COG1181; EC 6.3.2.4): GII36_RS04015 (WP_260762715.1, 341 aa), GII36_RS04985 (WP_260763095.1, 340 aa)
Not found in this genome: Alr (COG0787)
